Organism: Zea mays
Source: MapMan bin assignment (MapMan store resource 537)

Glucan, water dikinase (1):
- LOC100381411 (Alpha-glucan water dikinase 1 chloroplastic)

Phosphoglucan, water dikinase (1):
LOC100274067

Regulatory protein (ESV1) of dikinase activities (2):
- Zm00001d027532
- LOC103639546 (uncharacterized LOC103639546)

Regulatory protein (1):
- LOC103654538 (uncharacterized LOC103654538)

MapMan bin: Carbohydrate metabolism > starch metabolism > degradation > phosphorylation
Identifier: 3.2.3.1
Parent bin: Carbohydrate metabolism > starch metabolism > degradation
Child terms with annotated genes: Carbohydrate metabolism > starch metabolism > degradation > phosphorylation > glucan, water dikinase (GWD) (1); Carbohydrate metabolism > starch metabolism > degradation > phosphorylation > phosphoglucan, water dikinase (PWD) (1); Carbohydrate metabolism > starch metabolism > degradation > phosphorylation > regulatory protein (ESV1) of dikinase activities (2); Carbohydrate metabolism > starch metabolism > degradation > phosphorylation > regulatory protein (LESV) (1)
